A KEGG organism pathway
Organism: Flavobacterium covae (Prokaryotes > Bacteria > Bacteroidota > Flavobacterium)
Projected from a reference pathway through KEGG orthologs, so not all of it need apply to this organism.

Reaction sequence 1 (genes listed for only part of it):
1) Propanoyl-CoA => (S)-Methylmalonyl-CoA. Reaction R01859. No gene is listed for this step.
2) (S)-Methylmalonyl-CoA <=> (R)-Methylmalonyl-CoA. (R)-Methylmalonyl-CoA <=> (S)-Methylmalonyl-CoA (R02765, EC 5.1.99.1). Catalysed by methylmalonyl-CoA/ethylmalonyl-CoA epimerase: AWN65_12720.
3) (R)-Methylmalonyl-CoA <=> Succinyl-CoA (R00833, EC 5.4.99.2). Catalysed by methylmalonyl-CoA mutase: AWN65_02595, AWN65_02610.

Further reactions:
  (Z)-But-2-ene-1,2,3-tricarboxylate <=> (2S,3R)-3-Hydroxybutane-1,2,3-tricarboxylate. (2S,3R)-3-Hydroxybutane-1,2,3-tricarboxylate <=> (Z)-But-2-ene-1,2,3-tricarboxylate + H2O (R04425, EC 4.2.1.99). Catalysed by aconitate hydratase 2 / 2-methylisocitrate dehydratase: AWN65_09085.
  Propanoyl-CoA <=> Propionyladenylate. Propionyladenylate + CoA <=> AMP + Propanoyl-CoA (R00926, EC 6.2.1.1). Catalysed by acetyl-CoA synthetase: AWN65_04920.
  Propionyladenylate <=> Propanoate. ATP + Propanoate <=> Diphosphate + Propionyladenylate (R01354, EC 6.2.1.1). Catalysed by acetyl-CoA synthetase: AWN65_04920.
  Thiamin diphosphate + 2-Oxobutanoate => 2-(alpha-Hydroxypropyl)thiamine diphosphate. 2-Oxobutanoate + Thiamin diphosphate <=> 2-(alpha-Hydroxypropyl)thiamine diphosphate + CO2 (R10996, EC 1.2.4.4). Catalysed by 2-oxoisovalerate dehydrogenase E1 component: AWN65_05325.
  2-(alpha-Hydroxypropyl)thiamine diphosphate + Enzyme N6-(lipoyl)lysine <=> Enzyme N6-(S-propyldihydrolipoyl)lysine + Thiamin diphosphate (R10997, EC 1.2.4.4). Catalysed by 2-oxoisovalerate dehydrogenase E1 component: AWN65_05325.
  Enzyme N6-(dihydrolipoyl)lysine => Enzyme N6-(lipoyl)lysine. Enzyme N6-(dihydrolipoyl)lysine + NAD+ <=> Enzyme N6-(lipoyl)lysine + NADH + H+ (R07618, EC 1.8.1.4). Catalysed by dihydrolipoyl dehydrogenase: AWN65_04745, AWN65_06450.
  Acetyl-CoA => Malonyl-CoA. ATP + Acetyl-CoA + HCO3- <=> ADP + Orthophosphate + Malonyl-CoA (R00742, EC 6.4.1.2). Catalysed by acetyl-CoA carboxylase, biotin carboxylase subunit: AWN65_00485; acetyl-CoA carboxylase carboxyl transferase subunit alpha: AWN65_07045; acetyl-CoA carboxylase carboxyl transferase subunit beta: AWN65_11825; acetyl-CoA carboxylase biotin carboxyl carrier protein: AWN65_00480.
  Succinate <=> Succinyl-CoA. ATP + Succinate + CoA <=> ADP + Orthophosphate + Succinyl-CoA (R00405, EC 6.2.1.5). Catalysed by succinyl-CoA synthetase alpha subunit: AWN65_07800; succinyl-CoA synthetase beta subunit: sucC (AWN65_06690).
  Glycerone phosphate => Methylglyoxal. Glycerone phosphate <=> Methylglyoxal + Orthophosphate (R01016, EC 4.2.3.3). Catalysed by methylglyoxal synthase: AWN65_04560.
  Methylglyoxal => Hydroxyacetone. Methylglyoxal + NADPH + H+ <=> Hydroxyacetone + NADP+ (R02528, EC 1.1.1.-). Catalysed by NADP-dependent alcohol dehydrogenase: AWN65_00925.

Name of this pathway: Propanoate metabolism - Flavobacterium covae
KEGG pathway fcv00640
Class: Metabolism > Carbohydrate metabolism
